Pathway: D-Amino acid metabolism - Microbacterium neungamense
KEGG pathway mnf00470
Organism: Microbacterium neungamense (Prokaryotes > Bacteria > Actinomycetota > Microbacterium)
Projected from a reference pathway through KEGG orthologs, so not all of it need apply to this organism.
Class: Metabolism > Metabolism of other amino acids

## Reactions
  L-Alanine <=> D-Alanine (R00401, EC 5.1.1.1). Catalysed by alanine racemase: alr (JSY13_02300), JSY13_06150.
  D-Alanine => D-Alanyl-D-alanine. ATP + 2 D-Alanine <=> ADP + Orthophosphate + D-Alanyl-D-alanine (R01150, EC 6.3.2.4). Catalysed by D-alanine-D-alanine ligase: JSY13_05445.
  D-Glutamine => D-Glutamate. D-Glutamine + H2O <=> D-Glutamate + Ammonia (R01579, EC 3.5.1.2). Catalysed by phosphoribosylformylglycinamidine synthase subunit PurQ / glutaminase: purQ (JSY13_00815).
  D-Glutamate => UDP-N-acetylmuramoyl-L-alanyl-D-glutamate. ATP + UDP-N-acetylmuramoyl-L-alanine + D-Glutamate <=> ADP + Orthophosphate + UDP-N-acetylmuramoyl-L-alanyl-D-glutamate (R02783, EC 6.3.2.9). Catalysed by UDP-N-acetylmuramoylalanine--D-glutamate ligase: JSY13_07870.
  L-Glutamate <=> D-Glutamate (R00260, EC 5.1.1.3). Catalysed by glutamate racemase: JSY13_08610.
  LL-2,6-Diaminoheptanedioate <=> meso-2,6-Diaminoheptanedioate (R02735, EC 5.1.1.7). Catalysed by diaminopimelate epimerase: JSY13_04975.
  meso-2,6-Diaminoheptanedioate => L-Lysine. meso-2,6-Diaminoheptanedioate <=> L-Lysine + CO2 (R00451, EC 4.1.1.20). Catalysed by diaminopimelate decarboxylase: lysA (JSY13_01055), lysA (JSY13_04415).
